Organism: Oropetium thomaeum
Source: MapMan bin assignment (PLAZA 5.0)

Genes assigned to this bin (1):
- Ot_Chr10_g25003

MapMan bin: Coenzyme metabolism > prenylquinone biosynthesis > ubiquinone biosynthesis > hexaprenyldihydroxybenzoate O-methyltransferase (COQ3)
Identifier: 7.8.3.2
Parent bin: Coenzyme metabolism > prenylquinone biosynthesis > ubiquinone biosynthesis
